Pathway: Thiamine metabolism - Algoriphagus sp. NBT04N3
KEGG pathway algo00730
Organism: Algoriphagus sp. NBT04N3 (Prokaryotes > Bacteria > Bacteroidota > Algoriphagus)
The steps and any description are KEGG's general ones. This genome's genes are matched to them by orthology.
Class: Metabolism > Metabolism of cofactors and vitamins

Reactions:
  4-Amino-5-hydroxymethyl-2-methylpyrimidine diphosphate + 2-(2-Carboxy-4-methylthiazol-5-yl)ethyl phosphate => Thiamin monophosphate. 4-Amino-5-hydroxymethyl-2-methylpyrimidine diphosphate + 2-(2-Carboxy-4-methylthiazol-5-yl)ethyl phosphate <=> Thiamin monophosphate + Diphosphate + CO2 (R10712, EC 2.5.1.3). Catalysed by thiamine-phosphate pyrophosphorylase: GYM62_03075.
  Thiamin monophosphate => Thiamin diphosphate. ATP + Thiamin monophosphate <=> ADP + Thiamin diphosphate (R00617, EC 2.7.4.16). Catalysed by thiamine-monophosphate kinase: thiL (GYM62_04305).
  Thiamin monophosphate => Thiamine. Thiamin monophosphate + H2O <=> Thiamine + Orthophosphate (R02135, EC 3.1.3.100). Catalysed by ribosome biogenesis GTPase / thiamine phosphate phosphatase: rsgA (GYM62_20540).
  4-Amino-5-hydroxymethyl-2-methylpyrimidine diphosphate + 4-Methyl-5-(2-phosphooxyethyl)thiazole => Thiamin monophosphate. 4-Amino-5-hydroxymethyl-2-methylpyrimidine diphosphate + 4-Methyl-5-(2-phosphooxyethyl)thiazole <=> Diphosphate + Thiamin monophosphate (R03223, EC 2.5.1.3). Catalysed by thiamine-phosphate pyrophosphorylase: GYM62_03075.
  Thiamin diphosphate => Thiamin monophosphate. Thiamin diphosphate + H2O <=> Thiamin monophosphate + Orthophosphate (R00615, EC 3.6.1.-). Catalysed by ribosome biogenesis GTPase / thiamine phosphate phosphatase: rsgA.
  Thiamin diphosphate => Thiamin triphosphate. Thiamin diphosphate + ADP <=> Thiamin triphosphate + AMP (R11319, EC 2.7.4.3). Catalysed by adenylate kinase: GYM62_00270.
  D-Glyceraldehyde 3-phosphate + Pyruvate => 1-Deoxy-D-xylulose 5-phosphate. Pyruvate + D-Glyceraldehyde 3-phosphate <=> 1-Deoxy-D-xylulose 5-phosphate + CO2 (R05636, EC 2.2.1.7). Catalysed by 1-deoxy-D-xylulose-5-phosphate synthase: dxs (GYM62_18895).
  [Enzyme]-cysteine + L-Cysteine => [Enzyme]-S-sulfanylcysteine. [Enzyme]-cysteine + L-Cysteine <=> [Enzyme]-S-sulfanylcysteine + L-Alanine (R07460, EC 2.8.1.7). Catalysed by cysteine desulfurase: GYM62_07080, GYM62_17925.
